Phenylacetate degradation in Phaeovibrio sulfidiphilus

Class: Aromatic compound metabolism. Proteins placed by automatic annotation (unreviewed entries).

Member: phenylacetate--CoA ligase (EC 6.2.1.30). Genes: IHV25_09255 (A0A8J7CDK5), IHV25_09250 (A0A8J7CQ44)
  2-phenylacetate + ATP + CoA = phenylacetyl-CoA + AMP + diphosphate [RHEA:20956]
